Pyridoxal phosphate biosynthesis in Ralstonia pseudosolanacearum GMI1000

Genome GCF_000009125.1 (Betaproteobacteria); 5 of 8 orthologous groups present.

- PdxB, 4-phosphoerythronate dehydrogenase (COG1052; EC 1.1.1.290): RS_RS05120 (WP_011000986.1, 334 aa), RS_RS15730 (WP_020832947.1, 331 aa), RS_RS19585 (WP_028854150.1, 310 aa), RS_RS21645 (WP_011004238.1, 331 aa)
- dxs, Deoxyxylulose-5-phosphate synthase (COG1154; EC 2.2.1.7): RS_RS11150 (WP_011002149.1, 636 aa)
- pdxA, 4-hydroxy-L-threonine phosphate dehydrogenase PdxA (COG1995; EC 1.1.1.262): RS_RS02575 (WP_011000476.1, 338 aa)
- pdxJ, Pyridoxine 5'-phosphate synthase PdxJ (COG0854; EC 2.6.99.2): RS_RS05280 (WP_011001016.1, 263 aa)
- pdxH, Pyridoxine/pyridoxamine 5'-phosphate oxidase (COG0259; EC 1.4.3.5): RS_RS03865 (WP_011000721.1, 212 aa), RS_RS20370 (WP_011003976.1, 213 aa)
Not found in this genome: pdxK (COG2240), SNZ1 (COG0214), SNZ2 (COG0311)
